A KEGG organism pathway
Organism: Paenibacillus ihbetae (Prokaryotes > Bacteria > Bacilli > Paenibacillus)
Projected from a reference pathway through KEGG orthologs, so not all of it need apply to this organism.
Only part of this genome's gene assignments is listed here.

Reaction sequence 1 (genes listed for only part of it):
1. Acetyl-CoA + Oxaloacetate <=> Citrate. Citrate + CoA <=> Acetyl-CoA + H2O + Oxaloacetate (R00351, EC 2.3.3.5). Catalysed by 2-methylcitrate synthase: BBD41_21030.
2. Citrate <=> cis-Aconitate. Citrate <=> cis-Aconitate + H2O (R01325, EC 4.2.1.3). Catalysed by aconitate hydratase A / 2-methylisocitrate dehydratase: BBD41_10535.
3. cis-Aconitate <=> Isocitrate. Isocitrate <=> cis-Aconitate + H2O (R01900, EC 4.2.1.3). Catalysed by aconitate hydratase A / 2-methylisocitrate dehydratase: BBD41_10535.
4. Isocitrate => Glyoxylate. Reaction R00479.
5. Acetyl-CoA + Glyoxylate => (S)-Malate. Reaction R00472 or R00473 then R10612.
6. (S)-Malate <=> Oxaloacetate. (S)-Malate + NAD+ <=> Oxaloacetate + NADH + H+ (R00342, EC 1.1.1.37). Catalysed by malate dehydrogenase: BBD41_21040.

Further reactions:
  2-Phosphoglycolate => Glycolate. 2-Phosphoglycolate + H2O <=> Glycolate + Orthophosphate (R01334, EC 3.1.3.18). Catalysed by phosphoglycolate phosphatase: BBD41_06785, BBD41_20910.
  Glycolate + Oxygen <=> Glyoxylate + Hydrogen peroxide (R00475, EC 1.1.3.15). Catalysed by glycolate dehydrogenase FAD-linked subunit: BBD41_08850; glycolate dehydrogenase iron-sulfur subunit: BBD41_08855.
  Hydrogen peroxide => Oxygen. 2 Hydrogen peroxide <=> Oxygen + 2 H2O (R00009, EC 1.11.1.6). Catalysed by catalase: BBD41_15925, BBD41_16025, BBD41_27435.
  Glyoxylate + L-Glutamate => 2-Oxoglutarate + Glycine. Glycine + 2-Oxoglutarate <=> Glyoxylate + L-Glutamate (R00372, EC 2.6.1.-). Catalysed by 2-aminoadipate transaminase: BBD41_20540.
  Glyoxylate => Glycine. L-Alanine + Glyoxylate <=> Pyruvate + Glycine (R00369, EC 2.6.1.-). Catalysed by 2-aminoadipate transaminase: BBD41_20540.
  Glycine => L-Serine. 5,10-Methylenetetrahydrofolate + Glycine + H2O <=> Tetrahydrofolate + L-Serine (R00945, EC 2.1.2.1). Catalysed by glycine hydroxymethyltransferase: BBD41_16345.
  Glycine => Ammonia. Glycine + Tetrahydrofolate + NAD+ <=> 5,10-Methylenetetrahydrofolate + Ammonia + CO2 + NADH + H+ (R01221, EC 1.4.1.27). Catalysed by glycine cleavage system P protein (glycine dehydrogenase) subunit 1: BBD41_27405; glycine cleavage system P protein (glycine dehydrogenase) subunit 2: BBD41_27400; dihydrolipoyl dehydrogenase: BBD41_02860, BBD41_04460; glycine cleavage system T protein (aminomethyltransferase): BBD41_27410.
  Oxalate => Formate. Oxalate <=> Formate + CO2 (R00522, EC 4.1.1.2). Catalysed by oxalate decarboxylase: BBD41_26650.
  Glycolate => Glyoxylate. Glycolate + Acceptor <=> Glyoxylate + Reduced acceptor (R00476, EC 1.1.99.14). Catalysed by glycolate dehydrogenase FAD-linked subunit: BBD41_08850; glycolate dehydrogenase iron-sulfur subunit: BBD41_08855.
  L-Glutamate => L-Glutamine. ATP + L-Glutamate + Ammonia <=> ADP + Orthophosphate + L-Glutamine (R00253, EC 6.3.1.2). Catalysed by glutamine synthetase: BBD41_03370, BBD41_20505.
  Hydroxypyruvate <=> 2-Hydroxy-3-oxopropanoate (R01394, EC 5.3.1.22). Catalysed by hydroxypyruvate isomerase: BBD41_00030, BBD41_29350.
  D-Glycerate => 2-Phospho-D-glycerate. D-Glycerate + ATP <=> 2-Phospho-D-glycerate + ADP (R08572, EC 2.7.1.165). Catalysed by glycerate 2-kinase: BBD41_15640.
  Acetate => Acetyl-CoA. ATP + Acetate + CoA <=> AMP + Diphosphate + Acetyl-CoA (R00235, EC 6.2.1.1). Catalysed by acetyl-CoA synthetase: BBD41_05340.
  4-Hydroxy-2-oxoglutarate <=> Pyruvate + Glyoxylate (R00470, EC 4.1.3.42). Catalysed by 2-dehydro-3-deoxyphosphogluconate aldolase / (4S)-4-hydroxy-2-oxoglutarate aldolase: BBD41_18200, BBD41_20645.
  N-Formylderivatives => Formate. 10-Formyltetrahydrofolate + H2O <=> Formate + Tetrahydrofolate (R00944, EC 3.5.1.10). Catalysed by formyltetrahydrofolate deformylase: BBD41_19795.

This pathway is Glyoxylate and dicarboxylate metabolism - Paenibacillus ihbetae.
KEGG pathway pib00630
Class: Metabolism > Carbohydrate metabolism

Modules complete in this genome:
  Glycine cleavage system (M00621)
